# Protein translocation > nucleus > nucleocytoplasmic transport > cargo receptor activities > import karyopherin (IMB5)

Organism: Pisum sativum
Source: MapMan bin assignment (PLAZA 5.0)

Genes assigned to this bin (4):
Psat0s251g0040, Psat0s251g0080, Psat0s439g0040, Psat1g160480

Identifier: 23.5.1.2.6
Parent bin: Protein translocation > nucleus > nucleocytoplasmic transport > cargo receptor activities
